Carbohydrate-active enzymes of one genome, by CAZy family (locus or protein name [GenBank protein]).
Glycoside Hydrolases (GH) in 82 proteins; GlycosylTransferases (GT) in 67 proteins; Polysaccharide Lyases (PL) in 1 proteins; Carbohydrate Esterases (CE) in 10 proteins; Auxiliary Activitys (AA) in 2 proteins; Carbohydrate-Binding Modules (CBM) in 34 proteins

GH1 (2): LK07_10485 [ASN24400.1]; LK07_11920 [ASN24625.1]
GH2 (1): LK07_28090 [ASN27255.1]
GH3 (2): LK07_11740 [ASN28349.1]; LK07_27215 [ASN27099.1]
GH4 (2): LK07_11225 [ASN24516.1]; LK07_29475 [ASN27474.1]
GH5 (3): LK07_02800 [ASN28157.1]; LK07_27255 [ASN28729.1]; LK07_30025 [ASN27572.1]
GH13 (8): LK07_07665 [ASN23925.1]; LK07_27905 (TreY) [ASN27220.1]; LK07_32015 (TreS) [ASN27882.1]; LK07_32020 [ASN27883.1]; LK07_24715 (TreS) [ASN26682.1]; LK07_09190 [ASN24186.1]; LK07_16300 [ASN25326.1]; LK07_24720 [ASN26683.1]
GH13+CBM20+CBM20 (1): LK07_09185 [ASN24185.1]
GH13+CBM41+CBM41+CBM48+GH13 (1): LK07_09180 [ASN24184.1]
GH15 (3): LK07_06820 [ASN23786.1]; LK07_07225 [ASN23848.1]; LK07_01915 [ASN22978.1]
GH16+CBM6 (1): LK07_29465 [ASN27473.1]
GH18 (1): LK07_26850 [ASN27035.1]
GH18+CBM16 (1): LK07_01570 [ASN22929.1]
GH18+CBM5 (1): LK07_01740 [ASN22954.1]
GH20 (2): LK07_12505 [ASN28370.1]; LK07_21645 [ASN26182.1]
GH23 (2): LK07_24145 [ASN26590.1]; LK07_18570 [ASN28514.1]
GH25 (3): LK07_32275 [ASN27922.1]; LK07_23775 [ASN26529.1]; LK07_07305 [ASN23862.1]
GH26 (1): LK07_03060 [ASN23177.1]
GH31 (2): LK07_04800 [ASN28198.1]; LK07_01735 [ASN22953.1]
GH33 (1): LK07_10435 (fragment) [ASN24392.1]
GH35 (1): LK07_10015 [ASN24328.1]
GH36 (1): LK07_29825 [ASN27535.1]
GH38 (1): LK07_02790 [ASN23129.1]
GH39 (1): LK07_06560 [ASN23745.1]
GH46 (1): LK07_32220 [ASN27913.1]
GH57 (1): LK07_00250 [ASN22717.1]
GH63 (1): LK07_10350 [ASN24379.1]
GH65 (3): LK07_00855 [ASN22813.1]; LK07_01385 [ASN22899.1]; LK07_01950 [ASN22983.1]
GH75 (1): LK07_31515 [ASN27800.1]
GH77 (1): LK07_11160 (MalQ) [ASN24504.1]
GH92 (1): LK07_02845 [ASN23138.1]
GH114 (1): LK07_02235 [ASN23034.1]
GH135 (1): LK07_32265 [ASN28851.1]
GH176 (2): LK07_10355 [ASN24380.1]; LK07_26345 [ASN28706.1]
GH178 (1): LK07_09590 [ASN24253.1]
GH184 (1): LK07_23065 [ASN28634.1]
GHnc (8): LK07_23255 [ASN26446.1]; LK07_11475 [ASN24557.1]; LK07_07020 [ASN23812.1]; LK07_22435 [ASN26308.1]; LK07_07960 [ASN23972.1]; LK07_09695 [ASN24271.1]; LK07_13850 [ASN24946.1]; LK07_03315 [ASN28163.1]
GHnc+CBM50 (5): LK07_02860 [ASN23141.1]; LK07_21025 [ASN26080.1]; LK07_32920 [ASN28018.1]; LK07_21020 [ASN26079.1]; LK07_06710 [ASN23767.1]
GT1 (2): LK07_32760 [ASN27997.1]; LK07_04120 [ASN23349.1]
GT2 (20): LK07_12740 [ASN24761.1]; LK07_32475 [ASN27953.1]; LK07_06540 [ASN23741.1]; LK07_03115 [ASN23186.1]; LK07_12765 [ASN28376.1]; LK07_12280 [ASN24684.1]; LK07_26925 [ASN27048.1]; LK07_31170 [ASN27755.1]; LK07_12730 [ASN24759.1]; LK07_16805 [ASN28474.1]; LK07_21695 [ASN26192.1]; LK07_13050 [ASN24807.1]; LK07_04945 [ASN23477.1]; LK07_01440 [ASN22906.1]; LK07_24755 [ASN28671.1]; LK07_04025 [ASN28176.1]; LK07_12735 [ASN24760.1]; LK07_12795 [ASN24770.1]; LK07_17715 [ASN25567.1]; LK07_05815 [ASN28221.1]
GT4 (17): LK07_29390 [ASN28773.1]; LK07_06835 [ASN23789.1]; LK07_09600 [ASN24255.1]; LK07_18885 (MshA) [ASN25734.1]; LK07_23240 [ASN26444.1]; LK07_04885 [ASN23466.1]; LK07_32240 [ASN27916.1]; LK07_27000 [ASN27062.1]; LK07_11460 [ASN24554.1]; LK07_29350 [ASN28771.1]; LK07_11370 [ASN24538.1]; LK07_08650 [ASN24091.1]; LK07_26960 [ASN28721.1]; LK07_11435 [ASN24549.1]; LK07_08870 [ASN24129.1]; LK07_04890 [ASN23467.1]; LK07_05410 [ASN23557.1]
GT4+GT4 (1): LK07_29410 [ASN27467.1]
GT20 (2): LK07_19360 [ASN28531.1]; LK07_28710 [ASN27355.1]
GT28 (3): LK07_02135 [ASN23017.1]; LK07_08390 (MurG) [ASN24045.1]; LK07_19215 [ASN25782.1]
GT35 (1): LK07_24725 [ASN26684.1]
GT39 (1): LK07_20775 [ASN28566.1]
GT51 (5): LK07_09830 [ASN28306.1]; LK07_15280 [ASN28447.1]; LK07_17065 [ASN25460.1]; LK07_12225 [ASN28363.1]; LK07_22505 [ASN26321.1]
GT81 (1): LK07_19370 [ASN25807.1]
GT87 (2): LK07_31410 [ASN27788.1]; LK07_09715 [ASN24275.1]
GT119 (4): LK07_08395 (FtsW) [ASN24046.1]; LK07_10950 [ASN24471.1]; LK07_16670 [ASN25393.1]; LK07_23845 [ASN26542.1]
GT121 (1): LK07_11445 [ASN24551.1]
GTnc (6): LK07_12990 [ASN24798.1]; LK07_06545 [ASN23742.1]; LK07_15015 [ASN25124.1]; LK07_29745 [ASN27519.1]; LK07_12790 [ASN24769.1]; LK07_29380 [ASN27462.1]
PL12 (1): LK07_26975 [ASN27057.1]
CE4 (5): LK07_01650 [ASN22941.1]; LK07_02140 [ASN23018.1]; LK07_28200 [ASN27275.1]; LK07_02725 [ASN23117.1]; LK07_19220 [ASN25783.1]
CE4+GT2 (1): LK07_03050 [ASN23175.1]
CE7 (1): LK07_31445 (fragment) [ASN27793.1]
CE9 (1): LK07_19335 (NagA) [ASN25803.1]
CE14 (2): LK07_23005 (MshB) [ASN26402.1]; LK07_22090 (McA) [ASN26256.1]
AA10 (1): LK07_06600 [ASN23750.1]
AA10+CBM5 (1): LK07_32715 [ASN27990.1]
CBM2 (1): LK07_28105 [ASN27258.1]
CBM2+GH18 (2): LK07_11925 [ASN24626.1]; LK07_24405 [ASN26628.1]
CBM12 (1): LK07_13475 [ASN24888.1]
CBM12+GH19 (1): LK07_15750 [ASN25240.1]
CBM13 (1): LK07_08780 [ASN24114.1]
CBM16+GH18 (2): LK07_25740 [ASN26861.1]; LK07_22330 [ASN26294.1]
CBM35 (1): LK07_19325 [ASN25801.1]
CBM42 (1): LK07_07535 [ASN23902.1]
CBM48+GH13 (6): LK07_24770 (GlgX) [ASN28672.1]; LK07_24705 (GlgB) [ASN28669.1]; LK07_27910 (GlgX) [ASN27221.1]; LK07_32035 (GlgX) [ASN28845.1]; LK07_32005 (GlgB) [ASN27880.1]; LK07_27880 (TreZ) [ASN27217.1]
CBM50 (1): LK07_29830 [ASN27536.1]
CBMnc (4): LK07_02175 [ASN23024.1]; LK07_02225 [ASN28144.1]; LK07_13170 [ASN24831.1]; LK07_10080 [ASN24339.1]
CBMnc+GH92 (1): LK07_27560 [ASN27159.1]

Together, these records describe Streptomyces pluripotens MUSC 137.